Organism: Setaria viridis
Source: MapMan bin assignment (PLAZA 5.0)

Genes assigned to this bin (2):
- LOC117833495 (acetolactate synthase small subunit 1, chloroplastic)
- LOC117861103 (acetolactate synthase small subunit 1, chloroplastic)

MapMan bin: Amino acid metabolism > biosynthesis > pyruvate family > pyruvate-derived amino acids > acetolactate synthase complex > regulatory subunit
Identifier: 4.1.3.2.1.2
Parent bin: Amino acid metabolism > biosynthesis > pyruvate family > pyruvate-derived amino acids > acetolactate synthase complex
